Organism: Planosporangium flavigriseum. Proteins placed by automatic annotation (unreviewed entries).

Member: beta-ketoacyl-[acyl-carrier-protein] synthase III (EC 2.3.1.180). Genes: fabH4 (Pfl04_37660, A0A8J3PMX7)
  malonyl-[ACP] + acetyl-CoA + H(+) = 3-oxobutanoyl-[ACP] + CO2 + CoA [RHEA:12080]
Member: beta-ketoacyl-[acyl-carrier-protein] synthase I (EC 2.3.1.41); beta-ketoacyl-[acyl-carrier-protein] synthase II (EC 2.3.1.179). Genes: fabF (Pfl04_37680, A0A8J3PNI1)
  a fatty acyl-[ACP] + malonyl-[ACP] + H(+) = a 3-oxoacyl-[ACP] + holo-[ACP] + CO2 [RHEA:22836]
  (9Z)-hexadecenoyl-[ACP] + malonyl-[ACP] + H(+) = 3-oxo-(11Z)-octadecenoyl-[ACP] + holo-[ACP] + CO2 [RHEA:55040]
Other members. Genes: acpP_2 (Pfl04_37670, A0A8J3PNY9)

Pathway: fatty acid biosynthesis (lipid metabolism) in Planosporangium flavigriseum.
